Steroid biosynthesis
Organism: Gallus gallus. WikiPathways WP496.
This pathway was inferred from Homo sapiens pathway WP496.gpml (WP496_r137500) with a 91.0% conversion rate.
Classified as: steroid hormone biosynthetic pathway

Steroidogenesis is the biological process by which steroids are generated from cholesterol and transformed into other steroids.

Proteins on this pathway have targeted assays available via the CPTAC Assay Portal.

Steps of the pathway (the order is not curated; it follows the arrows of the diagram):
1. Cholesterol leads to Pregnenolone
2. Pregnenolone leads to Progesterone (catalysed by HSD3B1)
3. Pregnenolone leads to 17-alpha-OH-pregnenolone (catalysed by CYP17A1)
4. Progesterone leads to [Mineralocortocoid synthesis]
5. Progesterone leads to 17-alpha-OH-progesterone (catalysed by CYP17A1)
6. 17-alpha-OH-progesterone leads to [Glucocortocoid synthesis]
7. 17-alpha-OH-progesterone leads to Androstenedione (catalysed by Hydroxyprogesterone aldolase)
8. Androstenedione leads to Estrone (catalysed by CPN1)
9. Estrone <-> Estradiol (catalysed by ** (HSD17B4, HSD17B2, HSD17B1, HSD17B3, HSD17B7))
10. 17-alpha-OH-pregnenolone leads to 17-alpha-OH-progesterone (catalysed by HSD3B1)
11. 17-alpha-OH-pregnenolone leads to Dehydroepiandrosterone (catalysed by Hydroxyprogesterone aldolase)
12. Dehydroepiandrosterone leads to Androstenedione (catalysed by * (HSD3B1))
13. Dehydroepiandrosterone leads to Androstenediol
14. Androstenediol leads to Testosterone (catalysed by * (HSD3B1))
15. Testosterone <-> Androstenedione (catalysed by HSD3B1)
16. Testosterone leads to Estradiol (catalysed by CPN1)
17. Testosterone leads to Dihydrotestosterone (catalysed by F13B)

Gene products (9): HSD17B4, HSD3B1, CPN1, HSD17B2, F13B, CYP17A1, HSD17B1, HSD17B3, HSD17B7

Small molecules: Dehydroepiandrosterone (CAS 53-43-0), Estradiol (CAS 57-91-0), Progesterone (CAS 57-83-0), Androstenediol (HMDB0005849), Dihydrotestosterone (HMDB0002961), Testosterone (CAS 58-22-0), 17-alpha-OH-pregnenolone (HMDB0000363), Estrone (CAS 53-16-7), Pregnenolone (CAS 145-13-1), 17-alpha-OH-progesterone (HMDB0000374), Cholesterol (CAS 57-88-5), Androstenedione (CAS 63-05-8)

Linked pathways: Mineralocortocoid synthesis; Glucocortocoid synthesis
Diagram labels: * 3-beta-OH-delta-steroid DH & steroid isomerase =; ** Estradiol-17-beta DH = DHB
References:
- Häggström M et al. (2014) Diagram of the pathways of human steroidogenesis. doi:10.15347/wjm/2014.005 WikiJournal of Medicine. DOI 10.15347/wjm/2014.005